Phosphatidylethanolamine biosynthesis in Alteromonas aestuariivivens

Class: Phospholipid metabolism. Proteins placed by automatic annotation (unreviewed entries).

Sub-pathway: phosphatidylethanolamine from CDP-diacylglycerol
Step 2 of 2: phosphatidylserine decarboxylase (EC 4.1.1.65). Genes: psd (DXV75_06700, A0A3D8MA30)
  a 1,2-diacyl-sn-glycero-3-phospho-L-serine + H(+) = a 1,2-diacyl-sn-glycero-3-phosphoethanolamine + CO2 [RHEA:20828]
